Glycerol degradation via glycerol kinase pathway in Deinobacterium chartae

Class: Polyol metabolism. Proteins placed by automatic annotation (unreviewed entries).

Sub-pathway: sn-glycerol 3-phosphate from glycerol
Step 1 of 1: glycerol kinase (EC 2.7.1.30). Genes: glpK (HNR42_001815, A0A841HXW1)
  glycerol + ATP = sn-glycerol 3-phosphate + ADP + H(+) [RHEA:21644]
